Pyrimidine metabolism - Bacteriovorax stolpii
KEGG pathway bsto00240
Organism: Bacteriovorax stolpii (Prokaryotes > Bacteria > Bdellovibrionota > Bacteriovorax)
Derived from the reference map by orthology, which does not show that the pathway is active here.
Class: Metabolism > Nucleotide metabolism

## Pyrimidine deoxyribonucleotide biosynthesis, UDP => dTTP (module M00938, complete in this genome)
Step 1: UDP => dUDP. dUDP + Thioredoxin disulfide + H2O <=> Thioredoxin + UDP (R02018, EC 1.17.4.1). Catalysed by ribonucleoside-diphosphate reductase alpha chain: C0V70_09490; ribonucleoside-diphosphate reductase beta chain: C0V70_09485.
Step 2: dUDP <=> dUTP. ATP + dUDP <=> ADP + dUTP (R02331, EC 2.7.4.6). Catalysed by nucleoside-diphosphate kinase: C0V70_07945.
Step 3: dUTP => dUMP. dUTP + H2O <=> dUMP + Diphosphate (R02100, EC 3.6.1.23). Catalysed by dUTP diphosphatase: C0V70_08680.
Step 4: dUMP => dTMP. dUMP + 5,10-Methylenetetrahydrofolate <=> Dihydrofolate + dTMP (R02101, EC 2.1.1.45). Catalysed by thymidylate synthase: C0V70_09235.
Step 5: dTMP => dTDP. ATP + dTMP <=> ADP + dTDP (R02094, EC 2.7.4.9). Catalysed by dTMP kinase: tmk (C0V70_09685).
Step 6: dTDP <=> dTTP. ATP + dTDP <=> ADP + dTTP (R02093, EC 2.7.4.6). Catalysed by nucleoside-diphosphate kinase: C0V70_07945.

## Pyrimidine ribonucleotide biosynthesis, UMP => UDP/UTP,CDP/CTP (module M00052, complete in this genome)
Step 1: UMP <=> UDP. ATP + UMP <=> ADP + UDP (R00158, EC 2.7.4.22). Catalysed by uridylate kinase: C0V70_01250.
Step 2: UDP <=> UTP. ATP + UDP <=> ADP + UTP (R00156, EC 2.7.4.6). Catalysed by nucleoside-diphosphate kinase: C0V70_07945.
Step 3: UTP => CTP. ATP + UTP + Ammonia <=> ADP + Orthophosphate + CTP (R00571, EC 6.3.4.2). Catalysed by CTP synthase: pyrG (C0V70_06920). Alternatively: ATP + UTP + L-Glutamine + H2O <=> ADP + Orthophosphate + CTP + L-Glutamate (R00573, EC 6.3.4.2). Catalysed by CTP synthase: pyrG.
Step 4: CTP <=> CDP. ATP + CDP <=> ADP + CTP (R00570, EC 2.7.4.6). Catalysed by nucleoside-diphosphate kinase: C0V70_07945.

## Deoxyribonucleotide biosynthesis, ADP/GDP/CDP/UDP => dATP/dGTP/dCTP/dUTP (module M00053, complete in this genome)
Step 1: ADP => dADP. dADP + Thioredoxin disulfide + H2O <=> Thioredoxin + ADP (R02017, EC 1.17.4.1). Catalysed by ribonucleoside-diphosphate reductase alpha chain: C0V70_09490; ribonucleoside-diphosphate reductase beta chain: C0V70_09485.
Step 2: dADP => dATP. ATP + dADP <=> ADP + dATP (R01137, EC 2.7.4.6). Catalysed by nucleoside-diphosphate kinase: C0V70_07945.
Step 3: New starting compound: GDP => dGDP. dGDP + Thioredoxin disulfide + H2O <=> GDP + Thioredoxin (R02019, EC 1.17.4.1). Catalysed by ribonucleoside-diphosphate reductase alpha chain: C0V70_09490; ribonucleoside-diphosphate reductase beta chain: C0V70_09485.
Step 4: dGDP => dGTP. ATP + dGDP <=> ADP + dGTP (R01857, EC 2.7.4.6). Catalysed by nucleoside-diphosphate kinase: C0V70_07945.
Step 5: New starting compound: CDP => dCDP. dCDP + Thioredoxin disulfide + H2O <=> Thioredoxin + CDP (R02024, EC 1.17.4.1). Catalysed by ribonucleoside-diphosphate reductase alpha chain: C0V70_09490; ribonucleoside-diphosphate reductase beta chain: C0V70_09485.
Step 6: dCDP <=> dCTP. ATP + dCDP <=> ADP + dCTP (R02326, EC 2.7.4.6). Catalysed by nucleoside-diphosphate kinase: C0V70_07945.
Step 7: New starting compound: UDP => dUDP. Reaction R02018 (C0V70_09490, C0V70_09485), as in step 1 of module M00938.
Step 8: dUDP <=> dUTP. Reaction R02331 (C0V70_07945), as in step 2 of module M00938.

## De novo pyrimidine biosynthesis, glutamine (+ PRPP) => UMP (module M00051, partly present)
Step 1: L-Glutamine => Carbamoyl phosphate. 2 ATP + L-Glutamine + HCO3- + H2O <=> 2 ADP + Orthophosphate + L-Glutamate + Carbamoyl phosphate (R00575, EC 6.3.5.5). Catalysed by carbamoyl-phosphate synthase large subunit: carB (C0V70_08880).
Step 2: Carbamoyl phosphate => N-Carbamoyl-L-aspartate. Carbamoyl phosphate + L-Aspartate <=> Orthophosphate + N-Carbamoyl-L-aspartate (R01397, EC 2.1.3.2). Catalysed by aspartate carbamoyltransferase catalytic subunit: C0V70_08885.
Step 3: N-Carbamoyl-L-aspartate <=> (S)-Dihydroorotate. (S)-Dihydroorotate + H2O <=> N-Carbamoyl-L-aspartate (R01993, EC 3.5.2.3). Catalysed by dihydroorotase: C0V70_09570.
Step 4: (S)-Dihydroorotate <=> Orotate. (S)-Dihydroorotate + Quinone <=> Orotate + Hydroquinone (R01868, EC 1.3.5.2). Catalysed by dihydroorotate dehydrogenase: C0V70_07020.
Step 5: Orotate + 5-Phospho-alpha-D-ribose 1-diphosphate <=> Orotidine 5'-phosphate. Orotidine 5'-phosphate + Diphosphate <=> Orotate + 5-Phospho-alpha-D-ribose 1-diphosphate (R01870, EC 2.4.2.10). Catalysed by orotate phosphoribosyltransferase: pyrE (C0V70_12865).
Step 6: Orotidine 5'-phosphate => UMP. Orotidine 5'-phosphate <=> UMP + CO2 (R00965, EC 4.1.1.23). Catalysed by orotidine-5'-phosphate decarboxylase: C0V70_08875.

## Further reactions
- 3-Oxopropanoate => 3-Hydroxypropanoate. 3-Hydroxypropanoate + NADP+ <=> 3-Oxopropanoate + NADPH + H+ (R09289, EC 1.1.1.-). Catalysed by 3-hydroxy acid dehydrogenase / malonic semialdehyde reductase: C0V70_11970.
- Uracil => UMP. UMP + Diphosphate <=> Uracil + 5-Phospho-alpha-D-ribose 1-diphosphate (R00966, EC 2.4.2.9). Catalysed by uracil phosphoribosyltransferase: C0V70_16780.
- UMP => Uridine. UMP + H2O <=> Uridine + Orthophosphate (R00963, EC 3.1.3.5). Catalysed by 5'/3'-nucleotidase: C0V70_10550; 5'-nucleotidase / UDP-sugar diphosphatase: C0V70_09730.
- Uridine => UMP. ATP + Uridine <=> ADP + UMP (R00964, EC 2.7.1.48). Catalysed by uridine kinase: C0V70_00425, C0V70_16775.
- Uridine => UMP. UTP + Uridine <=> UDP + UMP (R00967). Catalysed by uridine kinase: C0V70_00425, C0V70_16775.
- Uridine => UMP. GTP + Uridine <=> GDP + UMP (R00968, EC 2.7.1.48). Catalysed by uridine kinase: C0V70_00425, C0V70_16775.
- Uridine => UMP. ITP + Uridine <=> IDP + UMP (R00970). Catalysed by uridine kinase: C0V70_00425, C0V70_16775.
- Uridine <=> Uracil. Uridine + Orthophosphate <=> Uracil + alpha-D-Ribose 1-phosphate (R01876, EC 2.4.2.2). Catalysed by pyrimidine-nucleoside phosphorylase: C0V70_03785.
- Uridine => UMP. dGTP + Uridine <=> dGDP + UMP (R01880). Catalysed by uridine kinase: C0V70_00425, C0V70_16775.
- Uridine => UMP. dTTP + Uridine <=> dTDP + UMP (R02097). Catalysed by uridine kinase: C0V70_00425, C0V70_16775.
- Uridine => UMP. dCTP + Uridine <=> dCDP + UMP (R02327). Catalysed by uridine kinase: C0V70_00425, C0V70_16775.
- Uridine => UMP. dUTP + Uridine <=> dUDP + UMP (R02332). Catalysed by uridine kinase: C0V70_00425, C0V70_16775.
- dUMP => dUDP. ATP + dUMP <=> ADP + dUDP (R02098, EC 2.7.4.9). Catalysed by dTMP kinase: tmk.
- dUMP => Deoxyuridine. dUMP + H2O <=> Deoxyuridine + Orthophosphate (R02102, EC 3.1.3.5). Catalysed by 5'/3'-nucleotidase: C0V70_10550; 5'-nucleotidase / UDP-sugar diphosphatase: C0V70_09730.
- Deoxyuridine => dUMP. ATP + Deoxyuridine <=> ADP + dUMP (R02099, EC 2.7.1.21). Catalysed by thymidine kinase: C0V70_03935.
- Deoxyuridine <=> Uracil. Deoxyuridine + Orthophosphate <=> Uracil + 2-Deoxy-D-ribose 1-phosphate (R02484, EC 2.4.2.2). Catalysed by pyrimidine-nucleoside phosphorylase: C0V70_03785.
- dTMP => Thymidine. dTMP + H2O <=> Thymidine + Orthophosphate (R01569, EC 3.1.3.5). Catalysed by 5'/3'-nucleotidase: C0V70_10550; 5'-nucleotidase / UDP-sugar diphosphatase: C0V70_09730.
- Thymidine => dTMP. ATP + Thymidine <=> ADP + dTMP (R01567, EC 2.7.1.21). Catalysed by thymidine kinase: C0V70_03935.
- Thymidine <=> Thymine + 2-Deoxy-D-ribose 1-phosphate. Thymidine + Orthophosphate <=> Thymine + 2-Deoxy-D-ribose 1-phosphate (R01570, EC 2.4.2.2). Catalysed by pyrimidine-nucleoside phosphorylase: C0V70_03785.
- dTTP => dTMP. dTTP + H2O <=> dTMP + Diphosphate (R11323, EC 3.6.1.9, 3.6.1.-). Catalysed by nucleoside triphosphate diphosphatase: C0V70_15180; nucleoside triphosphate pyrophosphatase: maf (C0V70_03840).
- UTP => UMP. UTP + H2O <=> UMP + Diphosphate (R00662, EC 3.6.1.9, 3.6.1.-). Catalysed by nucleoside triphosphate diphosphatase: C0V70_15180; nucleoside triphosphate pyrophosphatase: maf.
- CTP => CMP. CTP + H2O <=> CMP + Diphosphate (R00515, EC 3.6.1.9, 3.6.1.-). Catalysed by nucleoside triphosphate diphosphatase: C0V70_15180; nucleoside triphosphate pyrophosphatase: maf.
- Cytosine <=> Cytidine. Cytidine + Orthophosphate <=> Cytosine + alpha-D-Ribose 1-phosphate (R02296, EC 2.4.2.2). Catalysed by pyrimidine-nucleoside phosphorylase: C0V70_03785.
- Cytidine => CMP. ATP + Cytidine <=> ADP + CMP (R00513, EC 2.7.1.48). Catalysed by uridine kinase: C0V70_00425, C0V70_16775.
- CMP => Cytidine. CMP + H2O <=> Cytidine + Orthophosphate (R00511, EC 3.1.3.5). Catalysed by 5'/3'-nucleotidase: C0V70_10550; 5'-nucleotidase / UDP-sugar diphosphatase: C0V70_09730.
- Cytidine => CMP. UTP + Cytidine <=> UDP + CMP (R00516). Catalysed by uridine kinase: C0V70_00425, C0V70_16775.
- CMP <=> CDP. ATP + CMP <=> ADP + CDP (R00512, EC 2.7.4.25). Catalysed by CMP/dCMP kinase: C0V70_10670.
- dCMP => dUMP. dCMP + H2O <=> dUMP + Ammonia (R01663, EC 3.5.4.12). Catalysed by dCMP deaminase: C0V70_15440.
- dCMP => Deoxycytidine. dCMP + H2O <=> Deoxycytidine + Orthophosphate (R01664, EC 3.1.3.5). Catalysed by 5'/3'-nucleotidase: C0V70_10550; 5'-nucleotidase / UDP-sugar diphosphatase: C0V70_09730.
- dCMP <=> dCDP. ATP + dCMP <=> ADP + dCDP (R01665, EC 2.7.4.25). Catalysed by CMP/dCMP kinase: C0V70_10670.
- 2'-Deoxy-5-hydroxymethylcytidine-5'-diphosphate => 2'-Deoxy-5-hydroxymethylcytidine-5'-triphosphate. 2'-Deoxy-5-hydroxymethylcytidine-5'-diphosphate + ATP <=> 2'-Deoxy-5-hydroxymethylcytidine-5'-triphosphate + ADP (R00139, EC 2.7.4.6). Catalysed by nucleoside-diphosphate kinase: C0V70_07945.
- Deoxycytidine => Deoxyuridine. Deoxycytidine + H2O <=> Deoxyuridine + Ammonia (R02485, EC 3.5.4.5). Catalysed by cytidine deaminase: cdd (C0V70_03775).
- Cytidine => CMP. GTP + Cytidine <=> GDP + CMP (R00517, EC 2.7.1.48). Catalysed by uridine kinase: C0V70_00425, C0V70_16775.
- Cytidine => CMP. dATP + Cytidine <=> dADP + CMP (R01548). Catalysed by uridine kinase: C0V70_00425, C0V70_16775.
- Cytidine => Uridine. Cytidine + H2O <=> Uridine + Ammonia (R01878, EC 3.5.4.5). Catalysed by cytidine deaminase: cdd.
- Cytidine => CMP. dGTP + Cytidine <=> dGDP + CMP (R02091). Catalysed by uridine kinase: C0V70_00425, C0V70_16775.
- Cytidine => CMP. dCTP + Cytidine <=> dCDP + CMP (R02371). Catalysed by uridine kinase: C0V70_00425, C0V70_16775.
- Cytidine => CMP. dUTP + Cytidine <=> dUDP + CMP (R02372). Catalysed by uridine kinase: C0V70_00425, C0V70_16775.
- 3'-UMP => Uridine. 3'-UMP + H2O <=> Uridine + Orthophosphate (R01877, EC 3.1.3.6). Catalysed by 5'/3'-nucleotidase: C0V70_10550.
- 3'-CMP => Cytidine. 3'-CMP + H2O <=> Cytidine + Orthophosphate (R02370, EC 3.1.3.6). Catalysed by 5'/3'-nucleotidase: C0V70_10550.

## Modules complete in this genome
- Pyrimidine ribonucleotide biosynthesis, UMP => UDP/UTP,CDP/CTP (M00052)
- Deoxyribonucleotide biosynthesis, ADP/GDP/CDP/UDP => dATP/dGTP/dCTP/dUTP (M00053)
- Pyrimidine deoxyribonucleotide biosynthesis, UDP => dTTP (M00938)
